# Photosynthesis > photophosphorylation > cytochrome b6/f complex > assembly > assembly factor (HCF222)

Organism: Populus trichocarpa
Source: MapMan bin assignment (PLAZA 5.0)

Genes assigned to this bin (1):
- LOC18107343 (uncharacterized LOC18107343)

Identifier: 1.1.2.9.4
Parent bin: Photosynthesis > photophosphorylation > cytochrome b6/f complex > assembly
